Organism: Ipomoea triloba

Inferred computationally, by protein orthology, from the curated rice pathway; names of forms and residue numbers follow that pathway's proteins.

Steps:

(1) ent-isokaurene biosynthesis
Equation: ent-copalyl diphosphate → diphosphate + ent-isokaurene
Location: plastid stroma
Catalyst: itb12g15090, ent-isokaurene synthase activity
Where:
  ent-copalyl diphosphate = 5beta,9alpha,10alpha-labda-8(20),13-dien-15-yl diphosphate

Members (1): itb12g15090

These steps make up the pathway: Oryzalide A biosynthesis
Plant Reactome R-ITR-9610720; GO: diterpene phytoalexin biosynthetic process (GO:0051502)

Part of: Secondary metabolism